One subsystem of EMBL GEMs Carnobacterium divergens DSM 20623 66, a genome-scale metabolic model of Carnobacterium divergens DSM 20623 66: 21 reactions and 10 genes.
The model file names no subsystems; reactions are grouped by the subsystem or pathway that their identifiers have in BiGG, VMH, KEGG or MetaCyc, so a group may be only a fragment of its pathway.

1. Chloride transport out via proton antiport (2:1) (periplasm)
   H+ [cytosol] + 2 Chloride [periplasm] -> 2 Chloride [cytosol] + H+ [periplasm]
   Genes: WP_081890767.1

2. FMNH2-dependent monooxygenase (methanesulfonate), EC 1.14.14.5
   Reduced FMN + Methanesulfonate + O2 -> Formaldehyde + FMN + H+ + H2O + Sulfite  (cytosol)

3. Iron (II) transport via ABC system (periplasm)
   ATP [cytosol] + H2O [cytosol] + Fe2+ [periplasm] -> ADP [cytosol] + Fe2+ [cytosol] + H+ [cytosol] + Phosphate [cytosol]
   Genes: DY202_RS07900 [WP_034573456_1]

4. Mercury (Hg+2) ABC transporter (periplasm)
   ATP [cytosol] + H2O [cytosol] + Hg2+ [cytosol] -> ADP [cytosol] + H+ [cytosol] + Phosphate [cytosol] + Hg2+ [periplasm]
   Genes: DY202_RS02715 [WP_034571409_1]

5. Potassium ABC transporter (periplasm), EC 3.6.3.12
   ATP [cytosol] + H2O [cytosol] + Potassium [periplasm] -> ADP [cytosol] + H+ [cytosol] + Potassium [cytosol] + Phosphate [cytosol]
   Genes: kdpC [WP_034572324_1] and kdpB [WP_034572327_1] and kdpA [WP_034572330_1]

6. Potassium transport in via proton symport (periplasm)
   H+ [periplasm] + Potassium [periplasm] -> H+ [cytosol] + Potassium [cytosol]
   Genes: DY202_RS01870 [WP_034571809_1]

7. Magnesium (Mg+2) transport in/out via proton antiport (periplasm)
   2 H+ [cytosol] + Magnesium [periplasm] <-> Magnesium [cytosol] + 2 H+ [periplasm]

8. Magnesium (Mg+2) ABC transporter (ubtake, periplasm), EC 3.6.3.2
   ATP [cytosol] + H2O [cytosol] + Magnesium [periplasm] -> ADP [cytosol] + H+ [cytosol] + Magnesium [cytosol] + Phosphate [cytosol]
   Genes: WP_034568697.1 or DY202_RS01985 [WP_034571758_1] or WP_034573467.1

9. Ammonia reversible transport (periplasm)
   Ammonium [periplasm] <-> Ammonium [cytosol]
   Genes: none (spontaneous)

10. Nitrate transport in via nitrite antiport (periplasm)
   Nitrite [cytosol] + Nitrate [periplasm] -> Nitrate [cytosol] + Nitrite [periplasm]

11. Phosphate reversible transport via symport (periplasm)
   H+ [periplasm] + Phosphate [periplasm] <-> H+ [cytosol] + Phosphate [cytosol]

12. Cadmium (Cd+2) ABC transporter (periplasm), EC 3.6.3.46
   ATP [cytosol] + Cadmium [cytosol] + H2O [cytosol] -> ADP [cytosol] + H+ [cytosol] + Phosphate [cytosol] + Cadmium [periplasm]
   Genes: DY202_RS02715 [WP_034571409_1]

13. Cadmium (+2) transport in via permease (no H+)
   Cadmium [periplasm] -> Cadmium [cytosol]

14. Cobalt (Co+2) ABC transporter (periplasm)
   ATP [cytosol] + Co2+ [cytosol] + H2O [cytosol] -> ADP [cytosol] + H+ [cytosol] + Phosphate [cytosol] + Co2+ [periplasm]
   Genes: DY202_RS02715 [WP_034571409_1]

15. Cobalt transport in via permease (no H+)
   Co2+ [periplasm] -> Co2+ [cytosol]

16. Copper (Cu+2) ABC transporter (periplasm), EC 3.6.3.4
   ATP [cytosol] + Cu2+ [cytosol] + H2O [cytosol] -> ADP [cytosol] + H+ [cytosol] + Phosphate [cytosol] + Cu2+ [periplasm]
   Genes: DY202_RS02715 [WP_034571409_1]

17. Copper transport in via permease (no H+)
   Cu2+ [periplasm] -> Cu2+ [cytosol]

18. Nickle (Ni+2) ABC transporter (periplasm), EC 3.6.3.24
   ATP [cytosol] + H2O [cytosol] + Nickel [cytosol] -> ADP [cytosol] + H+ [cytosol] + Phosphate [cytosol] + Nickel [periplasm]
   Genes: DY202_RS02715 [WP_034571409_1]

19. Nickel transport via ABC system (uptake, periplasm), EC 3.6.3.24
   ATP [cytosol] + H2O [cytosol] + Nickel [periplasm] -> ADP [cytosol] + H+ [cytosol] + Nickel [cytosol] + Phosphate [cytosol]
   Genes: WP_034573467.1

20. Zinc (Zn+2) ABC transporter, efflux (periplasm), EC 3.6.3.5
   ATP [cytosol] + H2O [cytosol] + Zinc [cytosol] -> ADP [cytosol] + H+ [cytosol] + Phosphate [cytosol] + Zinc [periplasm]
   Genes: DY202_RS02715 [WP_034571409_1]

21. Zinc transport in via permease (no H+)
   Zinc [periplasm] -> Zinc [cytosol]

Subsystem: Inorganic Ion Transport and Metabolism